Flp/Tad pili in Prescottella equi DSSKP-R-001

Genome GCF_003013675.1 (Actinomycetota); 7 of 12 orthologous groups present.

- CpaB, Flp/Tad pilus assembly protein CpaB/RcpC (COG3745): C7H75_RS06720 (WP_106851125.1, 234 aa), C7H75_RS10185 (WP_226347463.1, 185 aa)
- CpaE, Flp/Tad pilus assembly ATPase CpaE/TadZ, contains N-terminal REC/TadZ_N domain (COG4963): C7H75_RS02860 (WP_106850915.1, 372 aa), C7H75_RS10190 (WP_069854989.1, 399 aa)
- CpaF, Flp/Tad pilus assembly ATPase CpaF/TadA (COG4962): C7H75_RS02865 (WP_064079776.1, 392 aa), C7H75_RS10195 (WP_069854988.1, 465 aa)
- Flp, Flp/Tad pilus pilin protein Flp (COG3847): C7H75_RS10170 (WP_069854992.1, 73 aa)
- TadB, Flp/Tad pilus assembly platform protein TadB (COG4965): C7H75_RS02870 (WP_037084670.1, 268 aa), C7H75_RS10200 (WP_233281895.1, 591 aa)
- TadC, Flp/Tad pilus assembly platform protein TadC (COG2064): C7H75_RS02875 (WP_103143077.1, 198 aa), C7H75_RS10205 (WP_084923805.1, 295 aa)
- TadE, Flp/Tad pilus assembly protein TadE/TadG (TadG includes C-terminal von Willebrand factor A (vWFA) domain) (COG4961): C7H75_RS10175 (WP_083282656.1, 133 aa)
Not found in this genome: CpaA (COG4960), CpaC (COG4964), RcpB (COG6008), TadD (COG5010), TadF (COG6007)
